Pathway: Chlorocyclohexane and chlorobenzene degradation - Vagococcus coleopterorum
KEGG pathway vah00361
Organism: Vagococcus coleopterorum (Prokaryotes > Bacteria > Bacilli > Vagococcus)
Derived from the reference map by orthology, which does not show that the pathway is active here.
Only part of this genome's gene assignments is listed here.
Class: Metabolism > Xenobiotics biodegradation and metabolism

[Reactions]
- Chloroacetic acid => Glycolate. Chloroacetic acid + H2O <=> Glycolate + Hydrochloric acid (R05287, EC 3.8.1.2). Catalysed by 2-haloacid dehalogenase: G7081_01070.
- 4-Chlorocatechol => 5-Chloro-2-hydroxymuconic semialdehyde. 4-Chlorocatechol + Oxygen <=> 5-Chloro-2-hydroxymuconic semialdehyde (R05406, EC 1.13.11.2). Catalysed by catechol 2,3-dioxygenase: G7081_04440, G7081_05305.
